Carbon fixation in photosynthetic organisms - Xanthomonas euroxanthea
KEGG pathway xeu00710
Organism: Xanthomonas euroxanthea (Prokaryotes > Bacteria > other Gammaproteobacteria > Xanthomonas)
The steps and any description are KEGG's general ones. This genome's genes are matched to them by orthology.
Only part of this genome's gene assignments is listed here.
Class: Metabolism > Energy metabolism

## CAM (Crassulacean acid metabolism), dark (module M00168, complete in this genome)
Step 1: Phosphoenolpyruvate + CO2 => Oxaloacetate. Orthophosphate + Oxaloacetate <=> H2O + Phosphoenolpyruvate + CO2 (R00345, EC 4.1.1.31). Catalysed by phosphoenolpyruvate carboxylase: ppc (XSP_000814).
Step 2: Oxaloacetate => (S)-Malate. (S)-Malate + NAD+ <=> Oxaloacetate + NADH + H+ (R00342, EC 1.1.1.37). Catalysed by malate dehydrogenase: XSP_000989.

## Reductive pentose phosphate cycle (Calvin cycle) (module M00165, partly present)
Step 1: CO2 + D-Ribulose 1,5-bisphosphate => 3-Phospho-D-glycerate. Reaction R00024.
Step 2: 3-Phospho-D-glycerate => 3-Phospho-D-glyceroyl phosphate. Reaction R01512.
Step 3: 3-Phospho-D-glyceroyl phosphate => D-Glyceraldehyde 3-phosphate. D-Glyceraldehyde 3-phosphate + Orthophosphate + NAD+ <=> 3-Phospho-D-glyceroyl phosphate + NADH + H+ (R01061, EC 1.2.1.12). Catalysed by glyceraldehyde 3-phosphate dehydrogenase (phosphorylating): gap (XSP_003180).
Step 4: D-Glyceraldehyde 3-phosphate <=> Glycerone phosphate (R01015, EC 5.3.1.1). Catalysed by triosephosphate isomerase (TIM): XSP_002641.
Step 5: D-Glyceraldehyde 3-phosphate + Glycerone phosphate => D-Fructose 1,6-bisphosphate. D-Fructose 1,6-bisphosphate <=> Glycerone phosphate + D-Glyceraldehyde 3-phosphate (R01068, EC 4.1.2.13). Catalysed by fructose-bisphosphate aldolase, class I: XSP_003173.
Step 6: D-Fructose 1,6-bisphosphate => D-Fructose 6-phosphate. D-Fructose 1,6-bisphosphate + H2O <=> D-Fructose 6-phosphate + Orthophosphate (R00762, EC 3.1.3.11). Catalysed by fructose-1,6-bisphosphatase I: XSP_000103.
Step 7: D-Fructose 6-phosphate + D-Glyceraldehyde 3-phosphate <=> D-Erythrose 4-phosphate + D-Xylulose 5-phosphate (R01067, EC 2.2.1.1). Catalysed by transketolase: tkt (XSP_003201).
Step 8: D-Erythrose 4-phosphate + Glycerone phosphate => Sedoheptulose 1,7-bisphosphate. Sedoheptulose 1,7-bisphosphate <=> Glycerone phosphate + D-Erythrose 4-phosphate (R01829, EC 4.1.2.13). Catalysed by fructose-bisphosphate aldolase, class I: XSP_003173.
Step 9: From the product of step 7: D-Erythrose 4-phosphate + D-Fructose 6-phosphate => Sedoheptulose 7-phosphate + D-Glyceraldehyde 3-phosphate. Sedoheptulose 7-phosphate + D-Glyceraldehyde 3-phosphate <=> D-Erythrose 4-phosphate + D-Fructose 6-phosphate (R08575, EC 2.2.1.2). Catalysed by transaldolase: tal (XSP_000889).
Step 10: From the product of step 8: Sedoheptulose 1,7-bisphosphate => Sedoheptulose 7-phosphate. Reaction R01845.
Step 11: Sedoheptulose 7-phosphate + D-Glyceraldehyde 3-phosphate <=> D-Ribose 5-phosphate + D-Xylulose 5-phosphate (R01641, EC 2.2.1.1). Catalysed by transketolase: tkt.
Step 12: D-Ribose 5-phosphate <=> D-Ribulose 5-phosphate (R01056, EC 5.3.1.6). Catalysed by ribose 5-phosphate isomerase A: rpiA (XSP_003249); ribose 5-phosphate isomerase B: XSP_000171.
Step 13: From the product of step 11: D-Xylulose 5-phosphate => D-Ribulose 5-phosphate. D-Ribulose 5-phosphate <=> D-Xylulose 5-phosphate (R01529, EC 5.1.3.1). Catalysed by ribulose-phosphate 3-epimerase: XSP_000459.
Step 14: D-Ribulose 5-phosphate => D-Ribulose 1,5-bisphosphate. Reaction R01523.

## Further reactions
  (S)-Malate <=> Pyruvate + CO2. (S)-Malate + NADP+ <=> Pyruvate + CO2 + NADPH + H+ (R00216, EC 1.1.1.40). Catalysed by malate dehydrogenase (oxaloacetate-decarboxylating)(NADP+): XSP_003309.

## Modules complete in this genome
  CAM (Crassulacean acid metabolism), dark (M00168)
